L-lysine biosynthesis via DAP pathway in Geodermatophilus siccatus

Class: Amino-acid biosynthesis. Proteins placed by automatic annotation (unreviewed entries).

Sub-pathway: (S)-tetrahydrodipicolinate from L-aspartate
Step 1 of 4: aspartate kinase (EC 2.7.2.4). Genes: SAMN05660642_02709 (A0A1G9TZ39)
  L-aspartate + ATP = 4-phospho-L-aspartate + ADP [RHEA:23776]
Step 2 of 4: aspartate-semialdehyde dehydrogenase (EC 1.2.1.11). Genes: asd (SAMN05660642_02708, A0A1G9TZA6)
  L-aspartate 4-semialdehyde + phosphate + NADP(+) = 4-phospho-L-aspartate + NADPH + H(+) [RHEA:24284]
Step 3 of 4: 4-hydroxy-tetrahydrodipicolinate synthase (EC 4.3.3.7). Genes: dapA (SAMN05660642_04007, A0A1G9YJM0)
  L-aspartate 4-semialdehyde + pyruvate = (2S,4S)-4-hydroxy-2,3,4,5-tetrahydrodipicolinate + H2O + H(+) [RHEA:34171]
Step 4 of 4: 4-hydroxy-tetrahydrodipicolinate reductase (EC 1.17.1.8). Genes: dapB (SAMN05660642_00002, A0A1G9KEJ6)
  (S)-2,3,4,5-tetrahydrodipicolinate + NADP(+) + H2O = (2S,4S)-4-hydroxy-2,3,4,5-tetrahydrodipicolinate + NADPH + H(+) [RHEA:35331]
  (S)-2,3,4,5-tetrahydrodipicolinate + NAD(+) + H2O = (2S,4S)-4-hydroxy-2,3,4,5-tetrahydrodipicolinate + NADH + H(+) [RHEA:35323]

Sub-pathway: LL-2,6-diaminopimelate from (S)-tetrahydrodipicolinate (succinylase route)
Step 1 of 3: 2,3,4,5-tetrahydropyridine-2,6-dicarboxylate N-succinyltransferase (EC 2.3.1.117). Genes: dapD (SAMN05660642_01255, A0A1G9PKC5)
  (S)-2,3,4,5-tetrahydrodipicolinate + succinyl-CoA + H2O = (S)-2-succinylamino-6-oxoheptanedioate + CoA [RHEA:17325]

Sub-pathway: DL-2,6-diaminopimelate from LL-2,6-diaminopimelate
Step 1 of 1: diaminopimelate epimerase (EC 5.1.1.7). Genes: dapF (SAMN05660642_04041, A0A1G9YP81)
  (2S,6S)-2,6-diaminopimelate = meso-2,6-diaminopimelate [RHEA:15393]

Sub-pathway: L-lysine from DL-2,6-diaminopimelate
Step 1 of 1: diaminopimelate decarboxylase (EC 4.1.1.20). Genes: lysA (SAMN05660642_00217, A0A1G9L0V0)
  meso-2,6-diaminopimelate + H(+) = L-lysine + CO2 [RHEA:15101]
